# Oxidative phosphorylation - Abyssicoccus albus
KEGG pathway sbac00190
Organism: Abyssicoccus albus (Prokaryotes > Bacteria > Bacilli > Abyssicoccus)
The steps and any description are KEGG's general ones. This genome's genes are matched to them by orthology.
Class: Metabolism > Energy metabolism

[Reactions]
Succinate + Quinone => Fumarate + Hydroquinone. Quinone + Succinate <=> Hydroquinone + Fumarate (R02164, EC 1.3.5.1). Catalysed by succinate dehydrogenase flavoprotein subunit: BVH56_05710; succinate dehydrogenase iron-sulfur subunit: BVH56_05705; succinate dehydrogenase cytochrome b subunit: BVH56_05715.

[Other genes on the map]
BVH56_06675: FAD-dependent oxidoreductase [K03885; EC 1.6.5.9]
BVH56_04110: menaquinol-cytochrome C reductase [K03886; EC 7.1.1.8]
BVH56_04115: cytochrome b6 [K03887; EC 7.1.1.8]
BVH56_04120: cytochrome C oxidase Cbb3 [K03888; EC 7.1.1.8]
BVH56_02990: protoheme IX farnesyltransferase [K02257; EC 2.5.1.141]
BVH56_03010: cytochrome B6 [K02277; EC 7.1.1.9]
BVH56_03005: cytochrome (ubi)quinol oxidase subunit III [K02276; EC 7.1.1.9]
BVH56_00310: cytochrome C [K02274; EC 7.1.1.9]
BVH56_03000: cytochrome ubiquinol oxidase subunit I [K02274; EC 7.1.1.9]
BVH56_04235: cytochrome C [K02274; EC 7.1.1.9]
BVH56_00305: cytochrome C oxidase subunit II [K02275; EC 7.1.1.9]
BVH56_02995: cytochrome c oxidase subunit II [K02275; EC 7.1.1.9]
BVH56_04240: cytochrome B5 [K02275; EC 7.1.1.9]
BVH56_02985: heme A synthase [K02259; EC 1.17.99.9]
BVH56_02855: cytochrome ubiquinol oxidase subunit I [K00425; EC 7.1.1.7]
BVH56_02860: cytochrome D ubiquinol oxidase subunit II [K00426; EC 7.1.1.7]
BVH56_01425: F0F1 ATP synthase subunit alpha [K02111; EC 7.1.2.2, 7.2.2.1]
BVH56_01435: F0F1 ATP synthase subunit beta [K02112; EC 7.1.2.2, 7.2.2.1]
BVH56_01430: F0F1 ATP synthase subunit gamma [K02115]
BVH56_01420: ATP synthase F1 subunit delta [K02113]
BVH56_01440: F0F1 ATP synthase subunit epsilon [K02114]
BVH56_01405: F0F1 ATP synthase subunit A [K02108]
BVH56_01415: ATP synthase F0 subunit B [K02109]
BVH56_01410: F0F1 ATP synthase subunit C [K02110]
BVH56_01955: manganese-dependent inorganic pyrophosphatase [K15986; EC 3.6.1.1]
BVH56_02385: RNA degradosome polyphosphate kinase [K00937; EC 2.7.4.1]

[Modules complete in this genome]
Cytochrome bc1 complex respiratory unit (M00151)
Cytochrome c oxidase, prokaryotes (M00155)
F-type ATPase, prokaryotes and chloroplasts (M00157)
